Efferocytosis - Schizophyllum commune
KEGG pathway scm04148
Organism: Schizophyllum commune (Eukaryotes > Fungi > Basidiomycetes > Agaricomycetes)
The steps and any description are KEGG's general ones. This genome's genes are matched to them by orthology.
Class: Cellular Processes > Transport and catabolism

[Interactions and regulation (reference wiring, genes placed by orthology)]
- SCHCODRAFT_02631569 binds SCHCODRAFT_02607008.
- SCHCODRAFT_02631569 changes state to Phosphatidylserine.
- SCHCODRAFT_02613136 binds SCHCODRAFT_02640212 group (SCHCODRAFT_02640212, SCHCODRAFT_02640751, SCHCODRAFT_02634771, SCHCODRAFT_02662250, SCHCODRAFT_02583258, SCHCODRAFT_02684596, SCHCODRAFT_02610149).
- SCHCODRAFT_02636914/SCHCODRAFT_02641010 indirectly induces expression of SCHCODRAFT_02484205.
- SCHCODRAFT_01124121/SCHCODRAFT_02605059 changes state to L-Arginine.
- SCHCODRAFT_02662250 group (SCHCODRAFT_02662250, SCHCODRAFT_02583258, SCHCODRAFT_02684596, SCHCODRAFT_02610149, SCHCODRAFT_02627226, SCHCODRAFT_02668234, SCHCODRAFT_02635249) binds SCHCODRAFT_02612875/SCHCODRAFT_02642247.

[Genes]
- SCHCODRAFT_02682446 (SCHCO_02682446): uncharacterized protein [K04718; EC 2.7.1.91]
- SCHCODRAFT_02636914 (SCHCO_02636914): Pkinase-domain-containing protein [K04371; EC 2.7.11.24]
- SCHCODRAFT_02641010 (SCHCO_02641010): Pkinase-domain-containing protein [K04371; EC 2.7.11.24]
- SCHCODRAFT_02484205 (SCHCO_02484205): calcium ATPase [K05853; EC 7.2.2.10]
- SCHCODRAFT_02175896 (SCHCO_02175896): mitogen-activated protein kinase [K04441; EC 2.7.11.24]
- SCHCODRAFT_02631569 (SCHCO_02631569): phospholipid-translocating P-type ATPase [K14802; EC 7.6.2.1]
- SCHCODRAFT_02607008 (SCHCO_02607008): Lem3/Cdc50 [K26935]
- SCHCODRAFT_02619248 (SCHCO_02619248): uncharacterized protein [K12366]
- SCHCODRAFT_02611241 (SCHCO_02611241): small GTPase rac1p [K04392]
- SCHCODRAFT_02613136 (SCHCO_02613136): ras-domain-containing protein [K07888]
- SCHCODRAFT_02640212 (SCHCO_02640212): uncharacterized protein [K20177]
- SCHCODRAFT_02640751 (SCHCO_02640751): uncharacterized protein [K20177]
- SCHCODRAFT_02634771 (SCHCO_02634771): uncharacterized protein [K20178]
- SCHCODRAFT_02662250 (SCHCO_02662250): uncharacterized protein [K20179]
- SCHCODRAFT_02583258 (SCHCO_02583258): vacuolar protein sorting-associated protein 16 [K20180]
- SCHCODRAFT_02684596 (SCHCO_02684596): uncharacterized protein [K20181]
- SCHCODRAFT_02610149 (SCHCO_02610149): Sec1-like protein [K20182]
- SCHCODRAFT_02627226 (SCHCO_02627226): uncharacterized protein [K20183]
- SCHCODRAFT_02668234 (SCHCO_02668234): uncharacterized protein [K20183]
- SCHCODRAFT_02635249 (SCHCO_02635249): vacuolar protein sorting-associated protein 41 [K20184]
- SCHCODRAFT_02612875 (SCHCO_02612875): uncharacterized protein [K07897; EC 3.6.5.2]
- SCHCODRAFT_02642247 (SCHCO_02642247): P-loop containing nucleoside triphosphate hydrolase protein [K07897; EC 3.6.5.2]
- SCHCODRAFT_01124121 (SCHCO_01124121): PQ-loop-domain-containing protein [K23678]
- SCHCODRAFT_02605059 (SCHCO_02605059): PQ-loop-domain-containing protein [K23678]
- SCHCODRAFT_02608151 (SCHCO_02608151): Ureohydrolase [K01476; EC 3.5.3.1]
- SCHCODRAFT_02605850 (SCHCO_02605850): uncharacterized protein [K01581; EC 4.1.1.17]
- SCHCODRAFT_02627585 (SCHCO_02627585): acyltransferase ChoActase/COT/CPT [K08765; EC 2.3.1.21]
- SCHCODRAFT_02631585 (SCHCO_02631585): alpha/beta-hydrolase [K01052; EC 3.1.1.13]
